NAD(+) biosynthesis in Methylophilus medardicus

Class: Cofactor biosynthesis. Proteins placed by automatic annotation (unreviewed entries).

Sub-pathway: iminoaspartate from L-aspartate (oxidase route)
Step 1 of 1: L-aspartate oxidase (EC 1.4.3.16). Genes: nadB (FIU01_09455, A0A5B8CTS7)
  L-aspartate + O2 = iminosuccinate + H2O2 [RHEA:25876]

Sub-pathway: quinolinate from iminoaspartate
Step 1 of 1: quinolinate synthase (EC 2.5.1.72). Genes: nadA (FIU01_00425, A0A5B8CPE5)
  iminosuccinate + dihydroxyacetone phosphate = quinolinate + phosphate + 2 H2O + H(+) [RHEA:25888]

Sub-pathway: nicotinate D-ribonucleotide from quinolinate
Step 1 of 1: nicotinate-nucleotide diphosphorylase (carboxylating) (EC 2.4.2.19). Genes: FIU01_10365 (A0A5B8CUA5)
  nicotinate beta-D-ribonucleotide + CO2 + diphosphate = quinolinate + 5-phospho-alpha-D-ribose 1-diphosphate + 2 H(+) [RHEA:12733]

Sub-pathway: deamido-NAD(+) from nicotinate D-ribonucleotide
Step 1 of 1: nicotinate-nucleotide adenylyltransferase (EC 2.7.7.18). Genes: nadD (FIU01_08435, A0A5B8CTE4)
  nicotinate beta-D-ribonucleotide + ATP + H(+) = deamido-NAD(+) + diphosphate [RHEA:22860]

Sub-pathway: NAD(+) from deamido-NAD(+) (L-Gln route)
Step 1 of 1: NAD(+) synthase (glutamine-hydrolyzing) (EC 6.3.5.1). Genes: nadE (FIU01_03505, A0A5B8CRK4)
  deamido-NAD(+) + L-glutamine + ATP + H2O = L-glutamate + AMP + diphosphate + NAD(+) + H(+) [RHEA:24384]
